Menaquinone biosynthesis in Leptospira meyeri

Class: Quinol/quinone metabolism. Proteins placed by automatic annotation (unreviewed entries).

Sub-pathway: menaquinol from 1,4-dihydroxy-2-naphthoate
Step 2 of 2: demethylmenaquinone methyltransferase (EC 2.1.1.163). Genes: menG (CLV96_2889, A0A4V3HI03)
  a 2-demethylmenaquinol + S-adenosyl-L-methionine = a menaquinol + S-adenosyl-L-homocysteine + H(+) [RHEA:42640]

Not placed at a step:
Member: 5,8-dihydroxy-2-naphthoate synthase (EC 4.1.99.29). Genes: mqnD (CLV96_3007, A0A4R8MLT6)
  cyclic dehypoxanthinylfutalosinate = 1,4-dihydroxy-6-naphthoate + dihydroxyacetone [RHEA:33087]
Member: chorismate dehydratase (EC 4.2.1.151). Genes: mqnA (CLV96_0442, A0A4R8MQ52)
  chorismate = 3-[(1-carboxyvinyl)-oxy]benzoate + H2O [RHEA:40051]
